Heme biosynthesis in Halalkalibacterium halodurans C-125

Genome GCF_000011145.1 (Bacilli); 11 of 14 orthologous groups present.

- GlnS, Glutamyl-tRNA synthetase (COG0008; EC 6.1.1.17): AYT26_RS00685 (WP_010896292.1, 485 aa)
  tRNA(Glu) + L-glutamate + ATP = L-glutamyl-tRNA(Glu) + AMP + diphosphate
- HemA, Glutamyl-tRNA reductase (COG0373; EC 1.2.1.70): AYT26_RS15345 (WP_010899192.1, 459 aa)
  (S)-4-amino-5-oxopentanoate + tRNA(Glu) + NADP(+) = L-glutamyl-tRNA(Glu) + NADPH + H(+)
- HemL, Glutamate-1-semialdehyde aminotransferase (COG0001; EC 5.4.3.8): AYT26_RS04935 (WP_010897115.1, 437 aa), AYT26_RS14840 (WP_233422120.1, 459 aa), AYT26_RS15320 (WP_010899187.1, 429 aa)
  (S)-4-amino-5-oxopentanoate = 5-aminolevulinate
- HemB, Delta-aminolevulinic acid dehydratase (porphobilinogen synthase) (COG0113; EC 4.2.1.24): AYT26_RS15325 (WP_010899188.1, 328 aa)
  2 5-aminolevulinate = porphobilinogen + 2 H2O + H(+)
- HemC, Porphobilinogen deaminase (COG0181; EC 2.5.1.61): AYT26_RS15335 (WP_010899190.1, 311 aa)
  4 porphobilinogen + H2O = hydroxymethylbilane + 4 NH4(+)
- HemD, Uroporphyrinogen-III synthase (COG1587; EC 4.2.1.75): AYT26_RS07735 (WP_010897660.1, 485 aa), AYT26_RS10975 (WP_010898319.1, 272 aa), AYT26_RS15330 (WP_161598566.1, 243 aa)
  hydroxymethylbilane = uroporphyrinogen III + H2O
- HemE, Uroporphyrinogen-III decarboxylase (COG0407; EC 4.1.1.37): AYT26_RS06295 (WP_010897371.1, 344 aa)
  uroporphyrinogen III + 4 H(+) = coproporphyrinogen III + 4 CO2
- HemN, Coproporphyrinogen III oxidase, SAM-dependent (COG0635; EC 1.3.98.3): AYT26_RS06060 (WP_010897322.1, 498 aa), AYT26_RS06990 (WP_010897509.1, 385 aa)
  coproporphyrinogen III + 2 S-adenosyl-L-methionine = protoporphyrinogen IX + 2 5'-deoxyadenosine + 2 L-methionine + 2 CO2
- HemY, Protoporphyrinogen IX oxidase (COG1232; EC 1.3.3.4): AYT26_RS06305 (WP_010897373.1, 467 aa)
  protoporphyrinogen IX + 3 O2 = protoporphyrin IX + 3 H2O2
- HemH, Protoheme ferro-lyase (ferrochelatase) (COG0276; EC 4.99.1.1): AYT26_RS06300 (WP_010897372.1, 310 aa)
- CysG2, Siroheme synthase (precorrin-2 oxidase/ferrochelatase domain) (COG1648; EC 1.3.1.76): AYT26_RS07745 (WP_010897662.1, 213 aa)
  precorrin-2 + NAD(+) = sirohydrochlorin + NADH + 2 H(+)
Not found in this genome: HemF (COG0408), FldA (COG0716), HemJ (COG1981)
